Organism: Sequoiadendron giganteum
Source: MapMan bin assignment (PLAZA 5.0)

Genes assigned to this bin (11):
SEGI_31385, SEGI_30738, SEGI_12890, SEGI_36986, SEGI_04208, SEGI_11096, SEGI_35605, SEGI_15252, SEGI_06652, SEGI_05028, SEGI_11726

MapMan bin: Cytoskeleton organisation > microfilament network > actin filament protein
Identifier: 20.2.1
Parent bin: Cytoskeleton organisation > microfilament network
